Organism: Homo sapiens

Components:
SLC6A6 (Sodium- and chloride-dependent taurine transporter, UniProt P31641)
OR6T1 (Olfactory receptor 6T1, UniProt Q8NGN1)
NMUR2 (Neuromedin-U receptor 2, UniProt Q9GZQ4)

hu.MAP: huMAP3_15246.1
Evidence: machine learning method evidence used in automatic assertion (ECO:0008004)

Complex: Predicted complex NMUR2-OR6T1-SLC6A6
Complex Portal accession: CPX-25069